Galactose metabolism in Microbacterium thalassium

Class: Carbohydrate metabolism. Proteins placed by automatic annotation (unreviewed entries).

Member: UDP-glucose--hexose-1-phosphate uridylyltransferase (EC 2.7.7.12). Genes: HD594_001194 (A0A7X0FPT5)
  alpha-D-galactose 1-phosphate + UDP-alpha-D-glucose = alpha-D-glucose 1-phosphate + UDP-alpha-D-galactose [RHEA:13989]
Member: UDP-glucose 4-epimerase (EC 5.1.3.2). Genes: HD594_001196 (A0A7X0FNQ2)
  UDP-alpha-D-glucose = UDP-alpha-D-galactose [RHEA:22168]
